GMP biosynthesis in Pseudoleptotrichia goodfellowii F0264

Class: Purine metabolism. Proteins placed by automatic annotation (unreviewed entries).

Sub-pathway: GMP from XMP (L-Gln route)
Step 1 of 1: GMP synthase (glutamine-hydrolyzing) (EC 6.3.5.2). Genes: guaA (HMPREF0554_2284, D0GPP9)
  XMP + L-glutamine + ATP + H2O = GMP + L-glutamate + AMP + diphosphate + 2 H(+) [RHEA:11680]
